Organism: Galdieria sulphuraria
Source: MapMan bin assignment (Mercator4 X4, Ensembl Plants 39)

Genes assigned to this bin (1):
- Gasu_28800 (BET3 vesicular transport protein)

MapMan bin: Vesicle trafficking > target membrane tethering > TRAPP (Trafficking-Protein-Particle) complexes > TRAPP-I/II/III complex-shared components > BET3 component
Identifier: 22.7.7.1.3
Parent bin: Vesicle trafficking > target membrane tethering > TRAPP (Trafficking-Protein-Particle) complexes > TRAPP-I/II/III complex-shared components
